# Pyrimidine metabolism - Paracoccus zhejiangensis
KEGG pathway pzh00240
Organism: Paracoccus zhejiangensis (Prokaryotes > Bacteria > Alphaproteobacteria > Paracoccus)
Derived from the reference map by orthology, which does not show that the pathway is active here.
Class: Metabolism > Nucleotide metabolism

[Pyrimidine degradation, uracil => beta-alanine, thymine => 3-aminoisobutanoate (module M00046, complete in this genome)]
(1) Uracil <=> 5,6-Dihydrouracil. 5,6-Dihydrouracil + NAD+ <=> Uracil + NADH + H+ (R00977, EC 1.3.1.1). Catalysed by dihydropyrimidine dehydrogenase (NAD+) subunit PreT: CX676_04070; dihydropyrimidine dehydrogenase (NAD+) subunit PreA: CX676_04060.
(2) 5,6-Dihydrouracil <=> 3-Ureidopropionate. 5,6-Dihydrouracil + H2O <=> 3-Ureidopropionate (R02269, EC 3.5.2.2). Catalysed by dihydropyrimidinase: hydA (CX676_04150).
(3) 3-Ureidopropionate => beta-Alanine. 3-Ureidopropionate + H2O <=> beta-Alanine + CO2 + Ammonia (R00905, EC 3.5.1.6). Catalysed by beta-ureidopropionase / N-carbamoyl-L-amino-acid hydrolase: CX676_04160.
(4) New starting compound: Thymine <=> (R)-5,6-Dihydrothymine. (R)-5,6-Dihydrothymine + NAD+ <=> Thymine + NADH + H+ (R11026, EC 1.3.1.1). Catalysed by dihydropyrimidine dehydrogenase (NAD+) subunit PreT: CX676_04070; dihydropyrimidine dehydrogenase (NAD+) subunit PreA: CX676_04060.
(5) (R)-5,6-Dihydrothymine <=> (R)-3-Ureidoisobutyrate. (R)-5,6-Dihydrothymine + H2O <=> (R)-3-Ureidoisobutyrate (R03055, EC 3.5.2.2). Catalysed by dihydropyrimidinase: hydA.
(6) (R)-3-Ureidoisobutyrate => (R)-3-Amino-2-methylpropanoate. (R)-3-Ureidoisobutyrate + H2O <=> (R)-3-Amino-2-methylpropanoate + CO2 + Ammonia (R04666, EC 3.5.1.6). Catalysed by beta-ureidopropionase / N-carbamoyl-L-amino-acid hydrolase: CX676_04160.

[Pyrimidine ribonucleotide biosynthesis, UMP => UDP/UTP,CDP/CTP (module M00052, complete in this genome)]
(1) UMP <=> UDP. ATP + UMP <=> ADP + UDP (R00158, EC 2.7.4.22). Catalysed by uridylate kinase: CX676_05020.
(2) UDP <=> UTP. ATP + UDP <=> ADP + UTP (R00156, EC 2.7.4.6). Catalysed by nucleoside-diphosphate kinase: CX676_07540.
(3) UTP => CTP. ATP + UTP + Ammonia <=> ADP + Orthophosphate + CTP (R00571, EC 6.3.4.2). Catalysed by CTP synthase: CX676_00145. Alternatively: ATP + UTP + L-Glutamine + H2O <=> ADP + Orthophosphate + CTP + L-Glutamate (R00573, EC 6.3.4.2). Catalysed by CTP synthase: CX676_00145.
(4) CTP <=> CDP. ATP + CDP <=> ADP + CTP (R00570, EC 2.7.4.6). Catalysed by nucleoside-diphosphate kinase: CX676_07540.

[De novo pyrimidine biosynthesis, glutamine (+ PRPP) => UMP (module M00051, partly present)]
(1) L-Glutamine => Carbamoyl phosphate. 2 ATP + L-Glutamine + HCO3- + H2O <=> 2 ADP + Orthophosphate + L-Glutamate + Carbamoyl phosphate (R00575, EC 6.3.5.5). Catalysed by carbamoyl-phosphate synthase large subunit: CX676_11890; carbamoyl-phosphate synthase small subunit: CX676_06750.
(2) Carbamoyl phosphate => N-Carbamoyl-L-aspartate. Carbamoyl phosphate + L-Aspartate <=> Orthophosphate + N-Carbamoyl-L-aspartate (R01397, EC 2.1.3.2). Catalysed by aspartate carbamoyltransferase catalytic subunit: pyrB (CX676_08465).
(3) N-Carbamoyl-L-aspartate <=> (S)-Dihydroorotate. (S)-Dihydroorotate + H2O <=> N-Carbamoyl-L-aspartate (R01993, EC 3.5.2.3). Catalysed by dihydroorotase: CX676_08480, CX676_09350.
(4) (S)-Dihydroorotate <=> Orotate. (S)-Dihydroorotate + Quinone <=> Orotate + Hydroquinone (R01868, EC 1.3.5.2). Catalysed by dihydroorotate dehydrogenase: CX676_02370.
(5) Orotate + 5-Phospho-alpha-D-ribose 1-diphosphate <=> Orotidine 5'-phosphate. Orotidine 5'-phosphate + Diphosphate <=> Orotate + 5-Phospho-alpha-D-ribose 1-diphosphate (R01870, EC 2.4.2.10). Catalysed by orotate phosphoribosyltransferase: CX676_09355.
(6) Orotidine 5'-phosphate => UMP. Orotidine 5'-phosphate <=> UMP + CO2 (R00965, EC 4.1.1.23). Catalysed by orotidine-5'-phosphate decarboxylase: CX676_17930.

[Pyrimidine deoxyribonucleotide biosynthesis, UDP => dTTP (module M00938, partly present)]
(1) UDP => dUDP. dUDP + Thioredoxin disulfide + H2O <=> Thioredoxin + UDP (R02018, EC 1.17.4.1). Catalysed by ribonucleoside-diphosphate reductase alpha chain: CX676_06255, CX676_07920.
(2) dUDP <=> dUTP. ATP + dUDP <=> ADP + dUTP (R02331, EC 2.7.4.6). Catalysed by nucleoside-diphosphate kinase: CX676_07540.
(3) dUTP => dUMP. dUTP + H2O <=> dUMP + Diphosphate (R02100, EC 3.6.1.23). Catalysed by dUTP diphosphatase: CX676_02660.
(4) dUMP => dTMP. 5,10-Methylenetetrahydrofolate + dUMP + NADPH + H+ <=> Tetrahydrofolate + dTMP + NADP+ (R06613, EC 2.1.1.148). Catalysed by thymidylate synthase (FAD): CX676_02620.
(5) dTMP => dTDP. ATP + dTMP <=> ADP + dTDP (R02094, EC 2.7.4.9). Catalysed by dTMP kinase: tmk (CX676_02130).
(6) dTDP <=> dTTP. ATP + dTDP <=> ADP + dTTP (R02093, EC 2.7.4.6). Catalysed by nucleoside-diphosphate kinase: CX676_07540.

[Deoxyribonucleotide biosynthesis, ADP/GDP/CDP/UDP => dATP/dGTP/dCTP/dUTP (module M00053, partly present)]
(1) ADP => dADP. dADP + Thioredoxin disulfide + H2O <=> Thioredoxin + ADP (R02017, EC 1.17.4.1). Catalysed by ribonucleoside-diphosphate reductase alpha chain: CX676_06255, CX676_07920.
(2) dADP => dATP. ATP + dADP <=> ADP + dATP (R01137, EC 2.7.4.6). Catalysed by nucleoside-diphosphate kinase: CX676_07540.
(3) New starting compound: GDP => dGDP. dGDP + Thioredoxin disulfide + H2O <=> GDP + Thioredoxin (R02019, EC 1.17.4.1). Catalysed by ribonucleoside-diphosphate reductase alpha chain: CX676_06255, CX676_07920.
(4) dGDP => dGTP. ATP + dGDP <=> ADP + dGTP (R01857, EC 2.7.4.6). Catalysed by nucleoside-diphosphate kinase: CX676_07540.
(5) New starting compound: CDP => dCDP. dCDP + Thioredoxin disulfide + H2O <=> Thioredoxin + CDP (R02024, EC 1.17.4.1). Catalysed by ribonucleoside-diphosphate reductase alpha chain: CX676_06255, CX676_07920.
(6) dCDP <=> dCTP. ATP + dCDP <=> ADP + dCTP (R02326, EC 2.7.4.6). Catalysed by nucleoside-diphosphate kinase: CX676_07540.
(7) New starting compound: UDP => dUDP. Reaction R02018 (CX676_06255, CX676_07920), as in step 1 of module M00938.
(8) dUDP <=> dUTP. Reaction R02331 (CX676_07540), as in step 2 of module M00938.

[Further reactions]
* Uracil => UMP. UMP + Diphosphate <=> Uracil + 5-Phospho-alpha-D-ribose 1-diphosphate (R00966, EC 2.4.2.9). Catalysed by uracil phosphoribosyltransferase: CX676_06200.
* UMP => Uridine. UMP + H2O <=> Uridine + Orthophosphate (R00963, EC 3.1.3.5). Catalysed by 5'/3'-nucleotidase: CX676_15550; 5'-nucleotidase / UDP-sugar diphosphatase: CX676_02380.
* Uracil <=> Pseudouridine 5'-phosphate. Uracil + D-Ribose 5-phosphate <=> Pseudouridine 5'-phosphate + H2O (R01055, EC 4.2.1.70). Catalysed by pseudouridylate synthase: CX676_06915.
* dUMP => dUDP. ATP + dUMP <=> ADP + dUDP (R02098, EC 2.7.4.9). Catalysed by dTMP kinase: tmk.
* dUMP => Deoxyuridine. dUMP + H2O <=> Deoxyuridine + Orthophosphate (R02102, EC 3.1.3.5, 3.1.3.89). Catalysed by 5'/3'-nucleotidase: CX676_15550; 5'-nucleotidase: CX676_13890; 5'-nucleotidase / UDP-sugar diphosphatase: CX676_02380.
* Deoxyuridine => dUMP. ATP + Deoxyuridine <=> ADP + dUMP (R02099, EC 2.7.1.21). Catalysed by thymidine kinase: CX676_02155.
* Deoxyuridine <=> Uracil. Deoxyuridine + Orthophosphate <=> Uracil + 2-Deoxy-D-ribose 1-phosphate (R02484, EC 2.4.2.4). Catalysed by thymidine phosphorylase: CX676_06215.
* dTMP => Thymidine. dTMP + H2O <=> Thymidine + Orthophosphate (R01569, EC 3.1.3.5, 3.1.3.89). Catalysed by 5'/3'-nucleotidase: CX676_15550; 5'-nucleotidase: CX676_13890; 5'-nucleotidase / UDP-sugar diphosphatase: CX676_02380.
* Thymidine => dTMP. ATP + Thymidine <=> ADP + dTMP (R01567, EC 2.7.1.21). Catalysed by thymidine kinase: CX676_02155.
* Thymidine <=> Thymine + 2-Deoxy-D-ribose 1-phosphate. Thymidine + Orthophosphate <=> Thymine + 2-Deoxy-D-ribose 1-phosphate (R01570, EC 2.4.2.4). Catalysed by thymidine phosphorylase: CX676_06215.
* dTTP => dTMP. dTTP + H2O <=> dTMP + Diphosphate (R11323, EC 3.6.1.9, 3.6.1.-). Catalysed by nucleoside triphosphate diphosphatase: CX676_15580; nucleoside triphosphate pyrophosphatase: CX676_08310.
* UTP => UMP. UTP + H2O <=> UMP + Diphosphate (R00662, EC 3.6.1.9, 3.6.1.-). Catalysed by nucleoside triphosphate diphosphatase: CX676_15580; nucleoside triphosphate pyrophosphatase: CX676_08310.
* CTP => CMP. CTP + H2O <=> CMP + Diphosphate (R00515, EC 3.6.1.9, 3.6.1.-). Catalysed by nucleoside triphosphate diphosphatase: CX676_15580; nucleoside triphosphate pyrophosphatase: CX676_08310.
* CMP => Cytidine. CMP + H2O <=> Cytidine + Orthophosphate (R00511, EC 3.1.3.5). Catalysed by 5'/3'-nucleotidase: CX676_15550; 5'-nucleotidase / UDP-sugar diphosphatase: CX676_02380.
* CMP <=> CDP. ATP + CMP <=> ADP + CDP (R00512, EC 2.7.4.25). Catalysed by CMP/dCMP kinase: CX676_03955.
* dCMP => Deoxycytidine. dCMP + H2O <=> Deoxycytidine + Orthophosphate (R01664, EC 3.1.3.5, 3.1.3.89). Catalysed by 5'/3'-nucleotidase: CX676_15550; 5'-nucleotidase: CX676_13890; 5'-nucleotidase / UDP-sugar diphosphatase: CX676_02380.
* dCMP <=> dCDP. ATP + dCMP <=> ADP + dCDP (R01665, EC 2.7.4.25). Catalysed by CMP/dCMP kinase: CX676_03955.
* 2'-Deoxy-5-hydroxymethylcytidine-5'-diphosphate => 2'-Deoxy-5-hydroxymethylcytidine-5'-triphosphate. 2'-Deoxy-5-hydroxymethylcytidine-5'-diphosphate + ATP <=> 2'-Deoxy-5-hydroxymethylcytidine-5'-triphosphate + ADP (R00139, EC 2.7.4.6). Catalysed by nucleoside-diphosphate kinase: CX676_07540.
* Deoxycytidine => Deoxyuridine. Deoxycytidine + H2O <=> Deoxyuridine + Ammonia (R02485, EC 3.5.4.5). Catalysed by cytidine deaminase: CX676_06220.
* dCTP => dUTP. dCTP + H2O <=> dUTP + Ammonia (R02325, EC 3.5.4.13). Catalysed by dCTP deaminase: CX676_01395.
* Cytidine => Uridine. Cytidine + H2O <=> Uridine + Ammonia (R01878, EC 3.5.4.5). Catalysed by cytidine deaminase: CX676_06220.
* 2',3'-Cyclic UMP => 3'-UMP. 2',3'-Cyclic UMP + H2O <=> 3'-UMP (R03538, EC 3.1.4.16). Catalysed by 2',3'-cyclic-nucleotide 2'-phosphodiesterase / 3'-nucleotidase: CX676_05165, CX676_15090; 2',3'-cyclic-nucleotide 2'-phosphodiesterase: CX676_07215.
* 3'-UMP => Uridine. 3'-UMP + H2O <=> Uridine + Orthophosphate (R01877, EC 3.1.3.6). Catalysed by 2',3'-cyclic-nucleotide 2'-phosphodiesterase / 3'-nucleotidase: CX676_05165, CX676_15090; 5'/3'-nucleotidase: CX676_15550.
* 2',3'-Cyclic CMP => 3'-CMP. 2',3'-Cyclic CMP + H2O <=> 3'-CMP (R03929, EC 3.1.4.16). Catalysed by 2',3'-cyclic-nucleotide 2'-phosphodiesterase / 3'-nucleotidase: CX676_05165, CX676_15090; 2',3'-cyclic-nucleotide 2'-phosphodiesterase: CX676_07215.
* 3'-CMP => Cytidine. 3'-CMP + H2O <=> Cytidine + Orthophosphate (R02370, EC 3.1.3.6). Catalysed by 2',3'-cyclic-nucleotide 2'-phosphodiesterase / 3'-nucleotidase: CX676_05165, CX676_15090; 5'/3'-nucleotidase: CX676_15550.

[Modules complete in this genome]
* Pyrimidine degradation, uracil => beta-alanine, thymine => 3-aminoisobutanoate (M00046)
* Pyrimidine ribonucleotide biosynthesis, UMP => UDP/UTP,CDP/CTP (M00052)
